Sulfur metabolism - Desulfurivibrio alkaliphilus
KEGG pathway dak00920
Organism: Desulfurivibrio alkaliphilus (Prokaryotes > Bacteria > Thermodesulfobacteriota > Desulfurivibrio)
Derived from the reference map by orthology, which does not show that the pathway is active here.
Class: Metabolism > Energy metabolism

Dissimilatory sulfate reduction, sulfate => H2S (module M00596, complete in this genome)
1) Sulfate <=> Adenylyl sulfate. ATP + Sulfate <=> Diphosphate + Adenylyl sulfate (R00529, EC 2.7.7.4). Catalysed by sulfate adenylyltransferase: DaAHT2_0293.
2) Adenylyl sulfate <=> Sulfite. AMP + Sulfite + FAD <=> Adenylyl sulfate + FADH2 (R08553, EC 1.8.99.2). Catalysed by adenylylsulfate reductase, subunit A: DaAHT2_1471; adenylylsulfate reductase, subunit B: DaAHT2_1472.
3) Sulfite <=> Protein-trisulfide. Protein-trisulfide + NAD+ + 3 H2O <=> Protein dithiol + Sulfite + NADH + H+ (R00861, EC 1.8.1.22). Catalysed by dissimilatory sulfite reductase alpha subunit: DaAHT2_0296; dissimilatory sulfite reductase beta subunit: DaAHT2_0297.
4) Protein-trisulfide <=> Hydrogen sulfide. Hydrogen sulfide + Protein dithiol + 2 p-Benzoquinone <=> Protein-trisulfide + 2 Hydroquinone (R13227, EC 1.8.5.10). Catalysed by [DsrC]-trisulfide reductase subunit M: DaAHT2_2298; [DsrC]-trisulfide reductase subunit K: DaAHT2_2299; [DsrC]-trisulfide reductase subunit J: DaAHT2_2300; [DsrC]-trisulfide reductase subunit O: DaAHT2_2301; [DsrC]-trisulfide reductase subunit P: DaAHT2_2302.

Cysteine biosynthesis, serine => cysteine (module M00021, complete in this genome)
1) L-Serine => O-Acetyl-L-serine. L-Serine + Acetyl-CoA <=> O-Acetyl-L-serine + CoA (R00586, EC 2.3.1.30). Catalysed by serine O-acetyltransferase: DaAHT2_0905, DaAHT2_1749, DaAHT2_1754.
2) O-Acetyl-L-serine + Hydrogen sulfide => L-Cysteine. O-Acetyl-L-serine + Hydrogen sulfide <=> L-Cysteine + Acetate (R00897, EC 2.5.1.47). Catalysed by cysteine synthase: DaAHT2_1398.

Further reactions
  Adenylyl sulfate => 3'-Phosphoadenylyl sulfate. ATP + Adenylyl sulfate <=> ADP + 3'-Phosphoadenylyl sulfate (R00509, EC 2.7.1.25). Catalysed by adenylylsulfate kinase: DaAHT2_1084, DaAHT2_1837.
  3'-Phosphoadenylyl sulfate => Adenylyl sulfate. 3'-Phosphoadenylyl sulfate + H2O <=> Adenylyl sulfate + Orthophosphate (R00508, EC 3.1.3.7). Catalysed by bifunctional oligoribonuclease and PAP phosphatase NrnA: DaAHT2_1878.
  Hydrogen sulfide => Polysulfide. n Hydrogen sulfide + n Quinone <=> Polysulfide + n Hydroquinone (R10152, EC 1.8.5.4). Catalysed by sulfide:quinone oxidoreductase: DaAHT2_2661.
  Thiosulfate => Sulfite. Thiosulfate + Cyanide ion <=> Sulfite + Thiocyanate (R01931, EC 2.8.1.1). Catalysed by thiosulfate/3-mercaptopyruvate sulfurtransferase: DaAHT2_1612.
  Thiosulfate <=> Hydrogen sulfide + Sulfite. Thiosulfate + Menaquinol <=> Sulfite + Hydrogen sulfide + Menaquinone (R10149, EC 1.8.5.5). Catalysed by thiosulfate reductase / polysulfide reductase chain A: DaAHT2_0547, DaAHT2_0420.
  L-Homoserine => O-Succinyl-L-homoserine. Succinyl-CoA + L-Homoserine <=> CoA + O-Succinyl-L-homoserine (R01777, EC 2.3.1.46). Catalysed by homoserine O-acetyltransferase/O-succinyltransferase: DaAHT2_1396.
  Trithionate + HO- + NAD+ + 2 H2O <=> 3 HSO3- + NADH + H+ (R00295, EC 1.8.1.22). Catalysed by dissimilatory sulfite reductase alpha subunit: DaAHT2_0296; dissimilatory sulfite reductase beta subunit: DaAHT2_0297.

Modules complete in this genome
  Cysteine biosynthesis, serine => cysteine (M00021)
  Dissimilatory sulfate reduction, sulfate => H2S (M00596)
